Pathway: Arginine biosynthesis - Actinomadura citrea
KEGG pathway acir00220
Organism: Actinomadura citrea (Prokaryotes > Bacteria > Actinomycetota > Actinomadura)
Genes are placed on KEGG's reference pathway by orthology. The organism may not use every step.
Class: Metabolism > Amino acid metabolism

## Ornithine-ammonia cycle (module M00978, complete in this genome)
1) Ammonia => L-Glutamine. ATP + L-Glutamate + Ammonia <=> ADP + Orthophosphate + L-Glutamine (R00253, EC 6.3.1.2). Catalysed by glutamine synthetase: OG979_30170, OG979_33440, glnA (OG979_04880), OG979_04940.
2) L-Glutamine => Carbamoyl phosphate. 2 ATP + L-Glutamine + HCO3- + H2O <=> 2 ADP + Orthophosphate + L-Glutamate + Carbamoyl phosphate (R00575, EC 6.3.5.5). Catalysed by carbamoyl-phosphate synthase large subunit: carB (OG979_04325); carbamoyl-phosphate synthase small subunit: carA (OG979_04330).
3) Carbamoyl phosphate => L-Citrulline. Carbamoyl phosphate + L-Ornithine <=> Orthophosphate + L-Citrulline (R01398, EC 2.1.3.3). Catalysed by ornithine carbamoyltransferase: argF (OG979_37235), argF (OG979_41570).
4) L-Citrulline => N-(L-Arginino)succinate. ATP + L-Citrulline + L-Aspartate <=> AMP + Diphosphate + N-(L-Arginino)succinate (R01954, EC 6.3.4.5). Catalysed by argininosuccinate synthase: argG (OG979_36485).
5) N-(L-Arginino)succinate => L-Arginine. N-(L-Arginino)succinate <=> Fumarate + L-Arginine (R01086, EC 4.3.2.1). Catalysed by argininosuccinate lyase: argH (OG979_41560).
6) L-Arginine => CO2 + Ammonia. L-Arginine + 2 H2O <=> L-Ornithine + CO2 + 2 Ammonia (R13308, EC 3.5.3.27). Catalysed by arginine dihydrolase: OG979_26125.

## Ornithine biosynthesis, glutamate => ornithine (module M00028, complete in this genome)
1) L-Glutamate => N-Acetyl-L-glutamate. Acetyl-CoA + L-Glutamate <=> CoA + N-Acetyl-L-glutamate (R00259, EC 2.3.1.1). Catalysed by amino-acid N-acetyltransferase: OG979_21575; glutamate N-acetyltransferase / amino-acid N-acetyltransferase: argJ (OG979_41585).
2) N-Acetyl-L-glutamate => N-Acetyl-L-glutamate 5-phosphate. ATP + N-Acetyl-L-glutamate <=> ADP + N-Acetyl-L-glutamate 5-phosphate (R02649, EC 2.7.2.8). Catalysed by acetylglutamate kinase: argB (OG979_41580).
3) N-Acetyl-L-glutamate 5-phosphate => N-Acetyl-L-glutamate 5-semialdehyde. N-Acetyl-L-glutamate 5-semialdehyde + Orthophosphate + NADP+ <=> N-Acetyl-L-glutamate 5-phosphate + NADPH + H+ (R03443, EC 1.2.1.38). Catalysed by N-acetyl-gamma-glutamyl-phosphate reductase: argC (OG979_41590).
4) N-Acetyl-L-glutamate 5-semialdehyde => N-Acetylornithine. N-Acetylornithine + 2-Oxoglutarate <=> N-Acetyl-L-glutamate 5-semialdehyde + L-Glutamate (R02283, EC 2.6.1.11). Catalysed by acetylornithine/N-succinyldiaminopimelate aminotransferase: OG979_41575.
5) N-Acetylornithine <=> L-Ornithine. N-Acetylornithine + L-Glutamate <=> L-Ornithine + N-Acetyl-L-glutamate (R02282, EC 2.3.1.35). Catalysed by glutamate N-acetyltransferase / amino-acid N-acetyltransferase: argJ.

## Ornithine biosynthesis, mediated by LysW, glutamate => ornithine (module M00763, partly present)
1) L-Glutamate => LysW-L-glutamate. Reaction R10929. No gene is listed for this step.
2) LysW-L-glutamate => LysW-L-glutamyl 5-phosphate. LysW-L-glutamate + ATP <=> LysW-L-glutamyl 5-phosphate + ADP (R10930, EC 2.7.2.19). Catalysed by [amino group carrier protein]-L-2-aminoadipate/L-glutamate 6-kinase: OG979_26750.
3) LysW-L-glutamyl 5-phosphate => LysW-L-glutamate 5-semialdehyde. LysW-L-glutamyl 5-phosphate + NADPH + H+ <=> LysW-L-glutamate 5-semialdehyde + NADP+ + Orthophosphate (R10931, EC 1.2.1.106). Catalysed by [amino group carrier protein]-6-phospho-L-2-aminoadipate/5-phospho-L-glutamate reductase: argC (OG979_26755).
4) LysW-L-glutamate 5-semialdehyde => LysW-L-ornithine. Reaction R10932. No gene is listed for this step.
5) LysW-L-ornithine => L-Ornithine. LysW-L-ornithine + H2O <=> L-Ornithine + alpha-Aminoadipate carrier protein LysW (R10933, EC 3.5.1.132). Catalysed by [amino group carrier protein]-lysine/ornithine hydrolase: OG979_26745.

## Further reactions
* L-Arginine => L-Ornithine + Urea. L-Arginine + H2O <=> L-Ornithine + Urea (R00551, EC 3.5.3.1). Catalysed by arginase: OG979_03930, OG979_10070, OG979_20170.
* L-Glutamate <=> Ammonia. L-Glutamate + NAD+ + H2O <=> 2-Oxoglutarate + Ammonia + NADH + H+ (R00243, EC 1.4.1.2, 1.4.1.3). Catalysed by glutamate dehydrogenase (NAD(P)+): OG979_39960; glutamate dehydrogenase: OG979_24350.
* Ammonia <=> Carbamoyl phosphate. ATP + Ammonia + HCO3- <=> ADP + Carbamoyl phosphate + H2O (R00150, EC 2.7.2.2). Catalysed by carbamate kinase: arcC (OG979_37240), OG979_04030.
* L-Glutamate <=> Ammonia. L-Glutamate + NADP+ + H2O <=> 2-Oxoglutarate + Ammonia + NADPH + H+ (R00248, EC 1.4.1.3, 1.4.1.4). Catalysed by glutamate dehydrogenase (NAD(P)+): OG979_39960; glutamate dehydrogenase (NADP+): gdhA (OG979_20275).
* L-Arginine <=> L-Citrulline. L-Arginine + H2O <=> L-Citrulline + Ammonia (R00552, EC 3.5.3.6). Catalysed by arginine deiminase: OG979_37230, OG979_17675.
* L-Glutamine => Ammonia. L-Glutamine + H2O <=> L-Glutamate + Ammonia (R00256, EC 3.5.1.2, 6.3.5.5). Catalysed by carbamoyl-phosphate synthase large subunit: carB; carbamoyl-phosphate synthase small subunit: carA; phosphoribosylformylglycinamidine synthase subunit PurQ / glutaminase: purQ (OG979_16160).
* Urea => Ammonia + HCO3-. Urea + 2 H2O <=> HCO3- + 2 Ammonia (R13420, EC 3.5.1.5). Catalysed by urease subunit alpha: ureC (OG979_27425); urease subunit beta: ureB (OG979_27420); urease subunit gamma: OG979_27410.
* 2-Oxoglutarate => L-Glutamate. L-Alanine + 2-Oxoglutarate <=> Pyruvate + L-Glutamate (R00258, EC 2.6.1.2). Catalysed by alanine-synthesizing transaminase: OG979_29230.
* 2-Oxoglutarate => L-Glutamate. L-Aspartate + 2-Oxoglutarate <=> Oxaloacetate + L-Glutamate (R00355, EC 2.6.1.1). Catalysed by aspartate aminotransferase: OG979_41425, OG979_10145, OG979_22465.

## Compounds on the reference map, across all species
CO2; Ammonia; L-Glutamate; 2-Oxoglutarate; L-Aspartate; L-Arginine; L-Glutamine; L-Ornithine; Urea; Fumarate; Carbamoyl phosphate; L-Citrulline; N-Acetylornithine; N-Acetyl-L-glutamate; Urea-1-carboxylate; N-Acetyl-L-glutamate 5-semialdehyde; N-(L-Arginino)succinate; N-Acetyl-L-glutamate 5-phosphate; N-Acetyl-L-citrulline; LysW-L-glutamate; LysW-L-glutamyl 5-phosphate; LysW-L-glutamate 5-semialdehyde; LysW-L-ornithine

## Modules complete in this genome
* Ornithine biosynthesis, glutamate => ornithine (M00028)
* Arginine biosynthesis, ornithine => arginine (M00844)
* Ornithine-ammonia cycle (M00978)

## Related pathways
* Citrate cycle (TCA cycle); Pyrimidine metabolism; Alanine, aspartate and glutamate metabolism; Arginine and proline metabolism; D-Amino acid metabolism; Nitrogen metabolism
